UDP-alpha-D-glucuronate biosynthesis in Paraurantiacibacter namhicola

Class: Nucleotide-sugar biosynthesis. Proteins placed by automatic annotation (unreviewed entries).

Sub-pathway: UDP-alpha-D-glucuronate from UDP-alpha-D-glucose
Step 1 of 1: UDP-glucose 6-dehydrogenase (EC 1.1.1.22). Genes: tuaD (A6F65_02235, A0A1C7DAP5)
  UDP-alpha-D-glucose + 2 NAD(+) + H2O = UDP-alpha-D-glucuronate + 2 NADH + 3 H(+) [RHEA:23596]
